Organism: Gossypium hirsutum
Source: MapMan bin assignment (PLAZA 5.0)

Genes assigned to this bin (2):
- Gohir.D10G139300
- Gohir.A10G126900

MapMan bin: Protein biosynthesis > aminoacyl-tRNA synthetase activities > phenylalanine-tRNA ligase
Identifier: 17.2.15
Parent bin: Protein biosynthesis > aminoacyl-tRNA synthetase activities
